Organism: Lonicera japonica
Source: MapMan bin assignment (PLAZA 5.0)

Genes assigned to this bin (2):
- Lj4A313G21
- Lj5A325T77

MapMan bin: Protein modification > targeting peptide maturation > mitochondrion > preprotein processing peptidase (ICP55)
Identifier: 18.11.2.3
Parent bin: Protein modification > targeting peptide maturation > mitochondrion
